Multi-process regulation > circadian clock system > morning element regulation > repression factor (TZP)
Panicum hallii, MapMan bin assignment (PLAZA 5.0)

Identifier: 27.1.5.4
Parent bin: Multi-process regulation > circadian clock system > morning element regulation

Genes assigned to this bin (1):
- Pahal.5G138600
